A KEGG organism pathway
Organism: Agromyces mangrovi Wang et al. 2018 (Prokaryotes > Bacteria > Actinomycetota > Agromyces)
Genes are placed on KEGG's reference pathway by orthology. The organism may not use every step.

[Reactions]
Dolichyl phosphate D-mannose + [Protein]-L-serine <=> Dolichyl phosphate + G13027 (R07620, EC 2.4.1.109). Catalysed by dolichyl-phosphate-mannose-protein mannosyltransferase: GCM10025877_05120.

The pathway described above: Other types of O-glycan biosynthesis - Agromyces mangrovi Wang et al. 2018
KEGG pathway amav00514
Class: Metabolism > Glycan biosynthesis and metabolism
